Organism: Physcomitrium patens
Source: MapMan bin assignment (PLAZA 5.0)

Genes assigned to this bin (3):
- Pp3s155_30
- LOC112296160 (putative CoA ligase CCL8)
- LOC112284600 (putative CoA ligase CCL8)

MapMan bin: Lipid metabolism > fatty acid biosynthesis > mitochondrial fatty acid synthase (mtFAS) system > malonyl-CoA synthetase (mtMCS)
Identifier: 5.1.5.3
Parent bin: Lipid metabolism > fatty acid biosynthesis > mitochondrial fatty acid synthase (mtFAS) system
